Protein modification > lipidation > glycophosphatidylinositol (GPI) anchor addition > GPI transamidase complex > component PIG-U
Malus domestica, MapMan bin assignment (PLAZA 5.0)

Identifier: 18.3.4.2.4
Parent bin: Protein modification > lipidation > glycophosphatidylinositol (GPI) anchor addition > GPI transamidase complex

Genes assigned to this bin (2):
- MD06G1073700
- MD04G1066500
